Pathway: Chloroalkane and chloroalkene degradation - Mycobacteroides abscessus subsp. massiliense CCUG 48898 = JCM 15300
KEGG pathway mabl00625
Organism: Mycobacteroides abscessus subsp. massiliense CCUG 48898 = JCM 15300 (Prokaryotes > Bacteria > Actinomycetota > Mycobacteroides)
Derived from the reference map by orthology, which does not show that the pathway is active here.
Class: Metabolism > Xenobiotics biodegradation and metabolism

Reactions
- Chloroacetaldehyde => Chloroacetic acid. Chloroacetaldehyde + NAD+ + H2O <=> Chloroacetic acid + NADH + H+ (R05286, EC 1.2.1.3). Catalysed by aldehyde dehydrogenase (NAD+): MMASJCM_1031, MMASJCM_1245, MMASJCM_4541, MMASJCM_4661.
- Chloroacetic acid => Glycolate. Chloroacetic acid + H2O <=> Glycolate + Hydrochloric acid (R05287, EC 3.8.1.2). Catalysed by 2-haloacid dehalogenase: MMASJCM_2822.
- trans-3-Chloro-2-propene-1-ol => trans-3-Chloroallyl aldehyde. trans-3-Chloro-2-propene-1-ol + NAD+ <=> trans-3-Chloroallyl aldehyde + NADH + H+ (R05233, EC 1.1.1.1). Catalysed by S-(hydroxymethyl)glutathione dehydrogenase / alcohol dehydrogenase: MMASJCM_4615; alcohol dehydrogenase, propanol-preferring: MMASJCM_2510, MMASJCM_2895.
- trans-3-Chloroallyl aldehyde => trans-3-Chloroacrylic acid. trans-3-Chloroallyl aldehyde + H2O <=> trans-3-Chloroacrylic acid + 2 H+ (R05237, EC 1.2.1.3). Catalysed by aldehyde dehydrogenase (NAD+): MMASJCM_1031, MMASJCM_1245, MMASJCM_4541, MMASJCM_4661.
- cis-3-Chloro-2-propene-1-ol => cis-3-Chloroallyl aldehyde. cis-3-Chloro-2-propene-1-ol + NAD+ <=> cis-3-Chloroallyl aldehyde + NADH + H+ (R05234, EC 1.1.1.1). Catalysed by S-(hydroxymethyl)glutathione dehydrogenase / alcohol dehydrogenase: MMASJCM_4615; alcohol dehydrogenase, propanol-preferring: MMASJCM_2510, MMASJCM_2895.
- cis-3-Chloroallyl aldehyde => cis-3-Chloroacrylic acid. cis-3-Chloroallyl aldehyde + H2O <=> cis-3-Chloroacrylic acid + 2 H+ (R05238, EC 1.2.1.3). Catalysed by aldehyde dehydrogenase (NAD+): MMASJCM_1031, MMASJCM_1245, MMASJCM_4541, MMASJCM_4661.
